Pathway: Inositol phosphate metabolism - Kitasatospora camelliae
KEGG pathway kcm00562
Organism: Kitasatospora camelliae (Prokaryotes > Bacteria > Actinomycetota > Kitasatospora)
Derived from the reference map by orthology, which does not show that the pathway is active here.
Only part of this genome's gene assignments is listed here.
Class: Metabolism > Carbohydrate metabolism

## Reactions
  2-Deoxy-5-keto-D-gluconic acid => 2-Deoxy-5-keto-D-gluconic acid 6-phosphate. 2-Deoxy-5-keto-D-gluconic acid + ATP <=> 2-Deoxy-5-keto-D-gluconic acid 6-phosphate + ADP (R05661, EC 2.7.1.92). Catalysed by 5-dehydro-2-deoxygluconokinase: iolC (ABWK59_34940).
  3-Oxopropanoate => Acetyl-CoA. 3-Oxopropanoate + CoA + NAD+ <=> Acetyl-CoA + CO2 + NADH + H+ (R00705, EC 1.2.1.18, 1.2.1.27). Catalysed by malonate-semialdehyde dehydrogenase (acetylating) / methylmalonate-semialdehyde dehydrogenase: ABWK59_23065.
  3-Oxopropanoate => Acetyl-CoA. 3-Oxopropanoate + CoA + NADP+ <=> Acetyl-CoA + CO2 + NADPH + H+ (R00706, EC 1.2.1.18). Catalysed by malonate-semialdehyde dehydrogenase (acetylating) / methylmalonate-semialdehyde dehydrogenase: ABWK59_23065.
  Glycerone phosphate => D-Glyceraldehyde 3-phosphate. D-Glyceraldehyde 3-phosphate <=> Glycerone phosphate (R01015, EC 5.3.1.1). Catalysed by triosephosphate isomerase (TIM): tpiA (ABWK59_24235).
  1D-myo-Inositol 3-phosphate => 1-Phosphatidyl-1D-myo-inositol 3-phosphate. 1D-myo-Inositol 3-phosphate + CDP-diacylglycerol <=> 1-Phosphatidyl-1D-myo-inositol 3-phosphate + CMP (R13328, EC 2.7.8.-). Catalysed by phosphatidylinositol phosphate synthase: pgsA (ABWK59_28535).

## Other genes on the map
  ABWK59_24545: alkaline phosphatase family protein [K21302; EC 3.1.3.64]
